MapMan bin: Protein homeostasis > proteolysis > metallopeptidase activities > aminopeptidase activities > M18-class aspartyl aminopeptidase (DAP)
Species: Davidia involucrata
Database: MapMan bin assignment (PLAZA 5.0)
Identifier: 19.4.5.6.4
Parent bin: Protein homeostasis > proteolysis > metallopeptidase activities > aminopeptidase activities

Genes assigned to this bin (3):
- Dinv04861
- Dinv09598
- Dinv11150
